Cationic antimicrobial peptide (CAMP) resistance - Lacticaseibacillus zeae
KEGG pathway lze01503
Organism: Lacticaseibacillus zeae (Prokaryotes > Bacteria > Bacilli > Lacticaseibacillus)
Derived from the reference map by orthology, which does not show that the pathway is active here.
Class: Human Diseases > Drug resistance: antimicrobial

## Interactions and regulation (reference wiring, genes placed by orthology)
* Key: -> activation, -| inhibition, => induced expression, =| repressed expression, --- binding, -+- dissociation, ..> indirect effect, -/- lost interaction, ... state change.
* dltD --- dltB
* dltC --- D-Alanine

## Genes
* KG087_07310: N-acetylmuramoyl-L-alanine amidase [K01448; EC 3.5.1.28]
* dltA (KG087_03715): D-alanine--poly(phosphoribitol) ligase subunit DltA [K03367; EC 6.1.1.13]
* dltB (KG087_03720): D-alanyl-lipoteichoic acid biosynthesis protein DltB [K03739]
* dltC (KG087_03725): D-alanine--poly(phosphoribitol) ligase subunit 2 [K14188; EC 6.1.1.13]
* dltD (KG087_03730): D-alanyl-lipoteichoic acid biosynthesis protein DltD [K03740]
* mprF (KG087_10610): bifunctional lysylphosphatidylglycerol flippase/synthetase MprF [K14205; EC 2.3.2.3]
